signaling
Eucalyptus grandis, MapMan bin assignment (MapMan 3, Phytozome 201)

Identifier: 30.1006
Parent bin: signalling

Genes assigned to this bin (1):
- n-hexanoyl-homoserine lactone
